Oxidative phosphorylation in Peucedramus taeniatus

Class: Energy metabolism. Proteins placed by automatic annotation (unreviewed entries).

Other members. Genes: Cox7c (PEUTAE_R12697, A0A852F4V1), Cox4i1 (PEUTAE_R01341, A0A852FCS0), Cox6a1 (PEUTAE_R13123, A0A852FK54), Cox7b (PEUTAE_R06114, A0A852FR53), Cox5a (PEUTAE_R10707, A0A852FYX7)
